FAD biosynthesis in Edaphochlamys debaryana

Class: Cofactor biosynthesis. Proteins placed by automatic annotation (unreviewed entries).

Other members. Genes: HYH03_008652 (A0A835Y344)
